Organism: Paraburkholderia steynii. Proteins placed by automatic annotation (unreviewed entries).

Sub-pathway: acetoacetate and fumarate from L-phenylalanine
Step 1 of 6: phenylalanine 4-monooxygenase (EC 1.14.16.1). Genes: SAMN04487926_107114 (A0A7Z7B959)
  (6R)-L-erythro-5,6,7,8-tetrahydrobiopterin + L-phenylalanine + O2 = (4aS,6R)-4a-hydroxy-L-erythro-5,6,7,8-tetrahydrobiopterin + L-tyrosine [RHEA:20273]
Step 4 of 6: homogentisate 1,2-dioxygenase (EC 1.13.11.5). Genes: hmgA (SAMN04487926_11012, A0A7Z7FIW7)
  homogentisate + O2 = 4-maleylacetoacetate + H(+) [RHEA:15449]

Not placed at a step:
Other members. Genes: BZM27_22900 (A0A4R0XIJ9), BZM27_10465 (A0A4R0XIP8), SAMN04487926_122115 (A0A7Z7BCF8), SAMN04487926_11011 (A0A7Z7FHE0)

Pathway: L-phenylalanine degradation (amino-acid degradation) in Paraburkholderia steynii.
